5-phospho-alpha-D-ribose 1-diphosphate biosynthesis in Methanocella paludicola SANAE

Class: Metabolic intermediate biosynthesis. Proteins placed by automatic annotation (unreviewed entries).

Sub-pathway: 5-phospho-alpha-D-ribose 1-diphosphate from D-ribose 5-phosphate (route I)
Step 1 of 1: ribose-phosphate diphosphokinase (EC 2.7.6.1). Genes: prs-2 (MCP_2420, D1Z1C0)
  D-ribose 5-phosphate + ATP = 5-phospho-alpha-D-ribose 1-diphosphate + AMP + H(+) [RHEA:15609]
